# Butanoate metabolism - Natronomonas salina
KEGG pathway nsal00650
Organism: Natronomonas salina (Prokaryotes > Archaea > Methanobacteriota > Natronomonas)
Projected from a reference pathway through KEGG orthologs, so not all of it need apply to this organism.
Class: Metabolism > Carbohydrate metabolism

GABA (gamma-Aminobutyrate) shunt (module M00027, partly present):
(1) L-Glutamate => 4-Aminobutanoate. Reaction R00261. No gene is listed for this step.
(2) 4-Aminobutanoate <=> Succinate semialdehyde. 4-Aminobutanoate + 2-Oxoglutarate <=> Succinate semialdehyde + L-Glutamate (R01648, EC 2.6.1.19). Catalysed by 4-aminobutyrate aminotransferase: HWV07_01610.
(3) Succinate semialdehyde => Succinate. Succinate semialdehyde + NAD+ + H2O <=> Succinate + NADH + H+ (R00713, EC 1.2.1.16). Catalysed by succinate-semialdehyde dehydrogenase / glutarate-semialdehyde dehydrogenase: HWV07_03590, HWV07_04640. Alternatively: Succinate semialdehyde + NADP+ + H2O <=> Succinate + NADPH + H+ (R00714, EC 1.2.1.16, 1.2.1.79). Catalysed by succinate-semialdehyde dehydrogenase / glutarate-semialdehyde dehydrogenase: HWV07_03590, HWV07_04640.

Ketone body biosynthesis, acetyl-CoA => acetoacetate/3-hydroxybutyrate/acetone (module M00088, partly present):
(1) Acetyl-CoA <=> Acetoacetyl-CoA. 2 Acetyl-CoA <=> CoA + Acetoacetyl-CoA (R00238, EC 2.3.1.9). Catalysed by acetyl-CoA C-acetyltransferase: HWV07_01055, HWV07_02105, HWV07_02660, HWV07_04425.
(2) Acetoacetyl-CoA + Acetyl-CoA => (S)-3-Hydroxy-3-methylglutaryl-CoA. (S)-3-Hydroxy-3-methylglutaryl-CoA + CoA <=> Acetyl-CoA + H2O + Acetoacetyl-CoA (R01978, EC 2.3.3.10). Catalysed by hydroxymethylglutaryl-CoA synthase: HWV07_18400, HWV07_01050.
(3) (S)-3-Hydroxy-3-methylglutaryl-CoA => Acetoacetate + Acetyl-CoA. Reaction R01360. No gene is listed for this step.
(4) Acetoacetate <=> (R)-3-Hydroxybutanoate. (R)-3-Hydroxybutanoate + NAD+ <=> Acetoacetate + NADH + H+ (R01361, EC 1.1.1.30). Catalysed by 3-hydroxybutyrate dehydrogenase: HWV07_13940.
(5) From the product of step 3: Acetoacetate => Acetone. Reaction R01366. No gene is listed for this step.

Further reactions:
- Succinate <=> Fumarate. Quinone + Succinate <=> Hydroquinone + Fumarate (R02164, EC 1.3.5.1). Catalysed by succinate dehydrogenase flavoprotein subunit: HWV07_01410; succinate dehydrogenase iron-sulfur subunit: HWV07_01415; succinate dehydrogenase cytochrome b subunit: sdhC (HWV07_01425); succinate dehydrogenase membrane anchor subunit: HWV07_01420.
- Pyruvate => (S)-2-Acetolactate. (S)-2-Acetolactate + CO2 <=> 2 Pyruvate (R00226, EC 2.2.1.6). Catalysed by acetolactate synthase I/II/III large subunit: HWV07_17850, ilvB (HWV07_00685), HWV07_03925, HWV07_04645; acetolactate synthase I/III small subunit: ilvN (HWV07_00690).
- Pyruvate => Acetyl-CoA. 2 Reduced ferredoxin + Acetyl-CoA + CO2 + 2 H+ <=> 2 Oxidized ferredoxin + Pyruvate + CoA (R01196, EC 1.2.7.1, 1.2.7.11). Catalysed by pyruvate ferredoxin oxidoreductase alpha subunit: HWV07_04035; pyruvate ferredoxin oxidoreductase beta subunit: HWV07_04040; 2-oxoglutarate/2-oxoacid ferredoxin oxidoreductase subunit alpha: HWV07_14075; 2-oxoglutarate/2-oxoacid ferredoxin oxidoreductase subunit beta: HWV07_14080.
- Butanoyl-CoA => Crotonoyl-CoA. Butanoyl-CoA + FAD <=> FADH2 + Crotonoyl-CoA (R01175, EC 1.3.8.1). Catalysed by butyryl-CoA dehydrogenase: HWV07_19095, HWV07_01525, HWV07_01635.
- Crotonoyl-CoA <=> (S)-3-Hydroxybutanoyl-CoA. (S)-3-Hydroxybutanoyl-CoA <=> Crotonoyl-CoA + H2O (R03026, EC 4.2.1.150). Catalysed by short-chain-enoyl-CoA hydratase: HWV07_14940.
- (S)-3-Hydroxybutanoyl-CoA <=> Acetoacetyl-CoA. (S)-3-Hydroxybutanoyl-CoA + NADP+ <=> Acetoacetyl-CoA + NADPH + H+ (R01976, EC 1.1.1.157). Catalysed by 3-hydroxybutyryl-CoA dehydrogenase: HWV07_03625, HWV07_04460.
- (R)-3-Hydroxybutanoyl-CoA <=> Crotonoyl-CoA. (R)-3-Hydroxybutanoyl-CoA <=> Crotonoyl-CoA + H2O (R03027, EC 4.2.1.55). Catalysed by 3-hydroxybutyryl-CoA dehydratase: HWV07_12340.
- (R)-3-Hydroxybutanoyl-CoA <=> Poly-beta-hydroxybutyrate. n (R)-3-Hydroxybutanoyl-CoA <=> Poly-beta-hydroxybutyrate + n CoA (R04254, EC 2.3.1.304). Catalysed by poly[(R)-3-hydroxyalkanoate] polymerase subunit PhaC: phaC (HWV07_12325); poly[(R)-3-hydroxyalkanoate] polymerase subunit PhaE: HWV07_12330.
- Succinyl-CoA <=> Succinate. Succinyl-CoA + Acetate <=> Acetyl-CoA + Succinate (R10343, EC 2.8.3.18). Catalysed by succinyl-CoA:acetate CoA-transferase: HWV07_13720.
